MapMan bin: Cell cycle organisation > mitosis and meiosis > sister chromatid separation > spindle assembly checkpoint machinery > mitotic checkpoint kinase (BUB1)
Species: Cardamine hirsuta
Database: MapMan bin assignment (PLAZA 5.0)
Identifier: 13.3.4.5.1
Parent bin: Cell cycle organisation > mitosis and meiosis > sister chromatid separation > spindle assembly checkpoint machinery

Genes assigned to this bin (1):
- CARHR111290
